MapMan bin: Solute transport > carrier-mediated transport > ZIP family > metal cation transporter (ZTP)
Species: Lotus japonicus
Database: MapMan bin assignment (MapMan store resource 543)
Identifier: 24.2.11.4
Parent bin: Solute transport > carrier-mediated transport > ZIP family

Genes assigned to this bin (2):
- lotjagi3g1v0494100
- lotjagi3g1v0288600
